EMBL GEMs Anaplasma marginale str Florida: Murein Biosynthesis
Organism: Anaplasma marginale str Florida
11 reactions and 3 genes.
The model file names no subsystems; reactions are grouped by the subsystem or pathway that their identifiers have in BiGG, VMH, KEGG or MetaCyc, so a group may be only a fragment of its pathway.

reaction | equation | compartment | EC | gene rule | PMID
Murein D,D-carboxypeptidase (murein5p3p) (periplasm) | H2O + Two linked disacharide pentapeptide and tripeptide murein units (uncrosslinked, middle of chain) → D-Alanine + Two linked disacharide tetrapeptide and tripeptide murein units (uncrosslinked, middle of chain) | periplasm | 3.4.16.4 | WP_012659093.1 | -
Murein polymerizing transglycosylase | 2 Undecaprenyl-diphospho-N-acetylmuramoyl-(N-acetylglucosamine)-L-ala-D-glu-meso-2,6-diaminopimeloyl-D-ala-D-ala [cytosol] → 2 H+ [cytosol] + 2 Undecaprenyl diphosphate [cytosol] + Two linked disacharide pentapeptide murein units (uncrosslinked, middle of chain) [periplasm] | several | - | WP_010267398.1 | -
Murein crosslinking transpeptidase 1A:(A2pm->D-ala) (periplasm) | Two linked disacharide pentapeptide murein units (uncrosslinked, middle of chain) → D-Alanine + Two disacharide linked murein units, pentapeptide crosslinked tetrapeptide (A2pm->D-ala) (middle of chain) | periplasm | - | WP_010266262.1 | -
Murein D,D-carboxypeptidase (murein5px4p) (periplasm) | H2O + Two disacharide linked murein units, pentapeptide crosslinked tetrapeptide (A2pm->D-ala) (middle of chain) → D-Alanine + Two disacharide linked murein units, tetrapeptide corsslinked tetrapeptide (A2pm->D-ala) (middle of chain) | periplasm | 3.4.16.4 | WP_012659093.1 | -
Murein crosslinking transpeptidase 1B:(A2pm->A2pm) (periplasm) | Two linked disacharide pentapeptide murein units (uncrosslinked, middle of chain) → D-Alanyl-D-alanine + Two disacharide linked murein units, pentapeptide corsslinked tripeptide (A2pm->A2pm) (middle of chain) | periplasm | - | WP_010266262.1 | -
Murein L,D-carboxypeptidase (murein5px3p) (periplasm) | H2O + Two disacharide linked murein units, pentapeptide corsslinked tripeptide (A2pm->A2pm) (middle of chain) → D-Alanyl-D-alanine + Two disacharide linked murein units, tripeptide crosslinked tripeptide (A2pm->A2pm) (middle of chain) | periplasm | 3.4.17.13 | - | -
Murein D,D-carboxypeptidase (murein5p5p) (periplasm) | H2O + Two linked disacharide pentapeptide murein units (uncrosslinked, middle of chain) → D-Alanine + Two linked disacharide pentapeptide and tetrapeptide murein units (uncrosslinked, middle of chain) | periplasm | 3.4.16.4 | WP_012659093.1 | -
Murein D,D-carboxypeptidase (murein5p4p) (periplasm) | H2O + Two linked disacharide pentapeptide and tetrapeptide murein units (uncrosslinked, middle of chain) → D-Alanine + Two linked disacharide tetrapeptide murein units (uncrosslinked, middle of chain) | periplasm | 3.4.16.4 | WP_012659093.1 | -
Murein polymerizing transglycosylase 2 (three linked units) | Undecaprenyl-diphospho-N-acetylmuramoyl-(N-acetylglucosamine)-L-ala-D-glu-meso-2,6-diaminopimeloyl-D-ala-D-ala [cytosol] + Two linked disacharide pentapeptide murein units (uncrosslinked, middle of chain) [periplasm] → H+ [cytosol] + Undecaprenyl diphosphate [cytosol] + Three linked disacharide pentapeptide murein units (uncrosslinked, middle of chain) [periplasm] | several | - | - | -
Murein crosslinking transpeptidase 1A:(A2pm->D-ala) (periplasm) | Three linked disacharide pentapeptide murein units (uncrosslinked, middle of chain) → 2 D-Alanine + Three disacharide linked murein units (pentapeptide crosslinked tetrapeptide (A2pm->D-ala) tetrapeptide corsslinked tetrapeptide (A2pm->D-ala)) (middle of chain) | periplasm | - | WP_010266262.1 | -
Murein D,D-carboxypeptidase (murein5px4px4p) (periplasm) | H2O + Three disacharide linked murein units (pentapeptide crosslinked tetrapeptide (A2pm->D-ala) tetrapeptide corsslinked tetrapeptide (A2pm->D-ala)) (middle of chain) → D-Alanine + Three disacharide linked murein units (tetrapeptide crosslinked tetrapeptide (A2pm->D-ala) & tetrapeptide corsslinked tetrapeptide (A2pm->D-ala)) (middle of chain) | periplasm | 3.4.16.4 | WP_012659093.1 | -